# Citrate cycle (TCA cycle) - Pseudidiomarina andamanensis
KEGG pathway panm00020
Organism: Pseudidiomarina andamanensis (Prokaryotes > Bacteria > other Gammaproteobacteria > Pseudidiomarina)
Projected from a reference pathway through KEGG orthologs, so not all of it need apply to this organism.
Only part of this genome's gene assignments is listed here.
Class: Metabolism > Carbohydrate metabolism

Citrate cycle, second carbon oxidation, 2-oxoglutarate => oxaloacetate (module M00011, complete in this genome)
1) 2-Oxoglutarate + Enzyme N6-(lipoyl)lysine => [Dihydrolipoyllysine-residue succinyltransferase] S-succinyldihydrolipoyllysine. 2-Oxoglutarate + Thiamin diphosphate <=> 3-Carboxy-1-hydroxypropyl-ThPP + CO2 (R00621, EC 1.2.4.2). Catalysed by 2-oxoglutarate dehydrogenase E1 component: sucA (D3795_04200). Then: 3-Carboxy-1-hydroxypropyl-ThPP + Enzyme N6-(lipoyl)lysine <=> [Dihydrolipoyllysine-residue succinyltransferase] S-succinyldihydrolipoyllysine + Thiamin diphosphate (R03316, EC 1.2.4.2). Catalysed by 2-oxoglutarate dehydrogenase E1 component: sucA. Alternatively: 2-Oxoglutarate + Enzyme N6-(lipoyl)lysine <=> [Dihydrolipoyllysine-residue succinyltransferase] S-succinyldihydrolipoyllysine + CO2 (R01700, EC 1.2.4.2). Catalysed by 2-oxoglutarate dehydrogenase E1 component: sucA.
2) [Dihydrolipoyllysine-residue succinyltransferase] S-succinyldihydrolipoyllysine <=> Succinyl-CoA + Enzyme N6-(dihydrolipoyl)lysine. Succinyl-CoA + Enzyme N6-(dihydrolipoyl)lysine <=> CoA + [Dihydrolipoyllysine-residue succinyltransferase] S-succinyldihydrolipoyllysine (R02570, EC 2.3.1.61). Catalysed by 2-oxoglutarate dehydrogenase E2 component (dihydrolipoamide succinyltransferase): odhB (D3795_04195).
3) Enzyme N6-(dihydrolipoyl)lysine <=> Enzyme N6-(lipoyl)lysine. Enzyme N6-(dihydrolipoyl)lysine + NAD+ <=> Enzyme N6-(lipoyl)lysine + NADH + H+ (R07618, EC 1.8.1.4). Catalysed by dihydrolipoyl dehydrogenase: lpdA (D3795_10850).
4) Succinyl-CoA <=> Succinate. ATP + Succinate + CoA <=> ADP + Orthophosphate + Succinyl-CoA (R00405, EC 6.2.1.5). Catalysed by succinyl-CoA synthetase alpha subunit: sucD (D3795_04185).
5) Succinate <=> Fumarate. Quinone + Succinate <=> Hydroquinone + Fumarate (R02164, EC 1.3.5.1). Catalysed by succinate dehydrogenase iron-sulfur subunit: D3795_04205; succinate dehydrogenase cytochrome b subunit: sdhC (D3795_04220); succinate dehydrogenase membrane anchor subunit: sdhD (D3795_04215).
6) Fumarate <=> (S)-Malate. (S)-Malate <=> Fumarate + H2O (R01082, EC 4.2.1.2). Catalysed by fumarate hydratase, class I: D3795_04885.
7) (S)-Malate => Oxaloacetate. Reaction R00342 or R00361.

Citrate cycle, first carbon oxidation, oxaloacetate => 2-oxoglutarate (module M00010, complete in this genome)
1) Oxaloacetate + Acetyl-CoA <=> Citrate. Reaction R00351.
2) Citrate <=> Isocitrate. Citrate <=> cis-Aconitate + H2O (R01325, EC 4.2.1.3). Catalysed by aconitate hydratase 2 / 2-methylisocitrate dehydratase: acnB (D3795_10900); aconitate hydratase A / 2-methylisocitrate dehydratase: acnA (D3795_04360). Then: Isocitrate <=> cis-Aconitate + H2O (R01900, EC 4.2.1.3). Catalysed by aconitate hydratase 2 / 2-methylisocitrate dehydratase: acnB; aconitate hydratase A / 2-methylisocitrate dehydratase: acnA. Alternatively: Citrate <=> Isocitrate (R01324, EC 4.2.1.3). Catalysed by aconitate hydratase 2 / 2-methylisocitrate dehydratase: acnB; aconitate hydratase A / 2-methylisocitrate dehydratase: acnA.
3) Isocitrate <=> 2-Oxoglutarate. Isocitrate + NAD+ <=> 2-Oxoglutarate + CO2 + NADH + H+ (R00709, EC 1.1.1.41). Catalysed by isocitrate dehydrogenase (NAD+): D3795_02185.

Further reactions
[Dihydrolipoyllysine-residue acetyltransferase] S-acetyldihydrolipoyllysine <=> Acetyl-CoA + Enzyme N6-(dihydrolipoyl)lysine. Acetyl-CoA + Enzyme N6-(dihydrolipoyl)lysine <=> CoA + [Dihydrolipoyllysine-residue acetyltransferase] S-acetyldihydrolipoyllysine (R02569, EC 2.3.1.12). Catalysed by pyruvate dehydrogenase E2 component (dihydrolipoyllysine-residue acetyltransferase): aceF (D3795_10845).
Oxaloacetate => Phosphoenolpyruvate. ATP + Oxaloacetate <=> ADP + Phosphoenolpyruvate + CO2 (R00341, EC 4.1.1.49). Catalysed by phosphoenolpyruvate carboxykinase (ATP): pckA (D3795_10035).

Modules complete in this genome
Citrate cycle, first carbon oxidation, oxaloacetate => 2-oxoglutarate (M00010)
Citrate cycle, second carbon oxidation, 2-oxoglutarate => oxaloacetate (M00011)
Gluconeogenesis, oxaloacetate => fructose-6P (M00003)
Methylcitrate cycle (M00982)
